Organism: Zea mays
Source: MapMan bin assignment (PLAZA 5.0)

Adapter protein (1):
LOC103626154

MapMan bin: Vesicle trafficking > endocytic trafficking > clathrin-independent machinery
Identifier: 22.4.5
Parent bin: Vesicle trafficking > endocytic trafficking
Child terms with annotated genes: Vesicle trafficking > endocytic trafficking > clathrin-independent machinery > adapter protein (Flotillin) (1)
